Redox homeostasis > enzymatic reactive oxygen scavenging > glutathione peroxidase
Schrenkiella parvula, MapMan bin assignment (PLAZA 5.0)

Identifier: 10.2.3
Parent bin: Redox homeostasis > enzymatic reactive oxygen scavenging

Genes assigned to this bin (8):
- Sp4g14020
- Sp4g04090
- Sp4g25450
- Sp6g05870
- Sp5g00450
- Sp4g30060
- Sp2g01150
- Sp7g29680
